A KEGG organism pathway
Organism: Pelagerythrobacter marinus (Prokaryotes > Bacteria > Alphaproteobacteria > Pelagerythrobacter)
Genes are placed on KEGG's reference pathway by orthology. The organism may not use every step.
Only part of this genome's gene assignments is listed here.

Reactions:
5-Fluoromuconolactone => 2-Maleylacetate. 5-Fluoromuconolactone + H2O <=> 2-Maleylacetate + Hydrofluoric acid (R08120, EC 3.1.1.45). Catalysed by carboxymethylenebutenolidase: NCF86_12880.
4-Fluoromuconolactone => 2-Maleylacetate. 4-Fluoromuconolactone + H2O <=> 2-Maleylacetate + Hydrofluoric acid (R08121, EC 3.1.1.45). Catalysed by carboxymethylenebutenolidase: NCF86_12880.

This pathway is Fluorobenzoate degradation - Pelagerythrobacter marinus.
KEGG pathway pmas00364
Class: Metabolism > Xenobiotics biodegradation and metabolism
